Organism: Natronincola ferrireducens. Proteins placed by automatic annotation (unreviewed entries).

Sub-pathway: L-ornithine and urea from L-arginine
Step 1 of 1: arginase (EC 3.5.3.1). Genes: SAMN05660472_02054 (A0A1G9F173)
  L-arginine + H2O = urea + L-ornithine [RHEA:20569]

Pathway: urea cycle (nitrogen metabolism) in Natronincola ferrireducens.
